Organism: Cardamine hirsuta
Source: MapMan bin assignment (PLAZA 5.0)

Genes assigned to this bin (8):
CARHR025680 CARHR045160 CARHR088650 CARHR120720 CARHR127210 CARHR127220 CARHR194180 CARHR270140

MapMan bin: Protein homeostasis > protein quality control > Hsp60 chaperone system > chaperone (Hsp60)
Identifier: 19.1.7.1
Parent bin: Protein homeostasis > protein quality control > Hsp60 chaperone system
